Aromatic amino acid biosynthesis in Paludibacter propionicigenes WB4

Genome GCF_000183135.1 (Bacteroidota); 18 of 23 orthologous groups present.

- AroGA, 3-deoxy-D-arabino-heptulosonate 7-phosphate (DAHP) synthase (COG2876; EC 2.5.1.54): PALPR_RS07615 (WP_013445038.1, 352 aa)
- AroB, 3-dehydroquinate synthetase (COG0337; EC 4.2.3.4): PALPR_RS07580 (WP_013445031.1, 350 aa)
- AroQ, 3-dehydroquinate dehydratase (COG0757; EC 4.2.1.10): PALPR_RS11215 (WP_013445751.1, 140 aa)
- AroE, Shikimate 5-dehydrogenase (COG0169; EC 1.1.1.25): PALPR_RS13940 (WP_013446299.1, 245 aa)
- AroK, Shikimate kinase (COG0703; EC 2.7.1.71): PALPR_RS09225 (WP_013445351.1, 170 aa)
- AroA, 5-enolpyruvylshikimate-3-phosphate synthase (COG0128; EC 2.5.1.19): PALPR_RS13890 (WP_013446289.1, 403 aa)
- AroC, Chorismate synthase (COG0082; EC 4.2.3.5): PALPR_RS15175 (WP_013446547.1, 354 aa)
- PheA, Chorismate mutase (COG1605; EC 5.4.99.5): PALPR_RS07615 (WP_013445038.1, 352 aa), PALPR_RS08375 (WP_013445190.1, 107 aa)
- PheA2, Prephenate dehydratase (COG0077; EC 4.2.1.51): PALPR_RS07625 (WP_041620799.1, 281 aa)
- TyrA, Prephenate dehydrogenase (COG0287; EC 1.3.1.12): PALPR_RS13455 (WP_013446199.1, 257 aa)
- TrpE, Anthranilate/para-aminobenzoate synthases component I (COG0147): PALPR_RS00260 (WP_013443581.1, 339 aa), PALPR_RS14385 (WP_013446389.1, 467 aa)
- PabA, Anthranilate/para-aminobenzoate synthase component II (glutamine amidotransferase) (COG0512): PALPR_RS14390 (WP_013446390.1, 188 aa)
- TrpD, Anthranilate phosphoribosyltransferase glycosyltransferase domain (COG0547; EC 2.4.2.18): PALPR_RS14395 (WP_041620449.1, 331 aa)
- TrpF, Phosphoribosylanthranilate isomerase (COG0135; EC 5.3.1.24): PALPR_RS14405 (WP_013446393.1, 206 aa)
- TrpC, Indole-3-glycerol phosphate synthase (COG0134; EC 4.1.1.48): PALPR_RS14400 (WP_013446392.1, 280 aa)
- TrpA, Tryptophan synthase alpha chain (COG0159; EC 4.2.1.20): PALPR_RS14410 (WP_013446394.1, 256 aa)
- TrpB, Tryptophan synthase beta chain (COG0133; EC 4.2.1.20): PALPR_RS14380 (WP_049777071.1, 404 aa)
- TrpB2, Predicted alternative tryptophan synthase beta-subunit (paralog of TrpB) (COG1350; EC 4.2.1.20): PALPR_RS03350 (WP_013444206.1, 454 aa)
Not found in this genome: AroG1 (COG0722), AroG2 (COG3200), AroD (COG0710), AroK2 (COG1685), AroH (COG4401)
